Phosphotransferase system (PTS) - Altererythrobacter epoxidivorans
KEGG pathway aep02060
Organism: Altererythrobacter epoxidivorans (Prokaryotes > Bacteria > Alphaproteobacteria > Altererythrobacter)
Genes are placed on KEGG's reference pathway by orthology. The organism may not use every step.
Class: Environmental Information Processing > Membrane transport

Interactions and regulation (reference wiring, genes placed by orthology):
  AMC99_01782 [ptsH] activates AMC99_01781 [manXa] by phosphorylation.
  AMC99_01781 [manXa] is linked to D-Mannose 6-phosphate (relation type not given).
  D-Mannose is linked to AMC99_01781 [manXa] (relation type not given).
  Nitrogen is linked to AMC99_02535 [ptsN] (relation type not given).

Genes:
  AMC99_01782: Phosphocarrier protein, nitrogen regulation associated [K02784]
  AMC99_01781: PTS system permease (IIAMan), nitrogen regulatory IIA protein [K02793; EC 2.7.1.191]
  AMC99_02043: Phosphocarrier protein kinase/phosphorylase, nitrogen regulation associated [K08484; EC 2.7.3.9]
  AMC99_02535: PTS system nitrogen-specific IIA component, PtsN [K02806; EC 2.7.1.-]
